Protein pupylation in Blastococcus tunisiensis

Class: Protein modification. Proteins placed by automatic annotation (unreviewed entries).

Other members. Genes: pafA (SAMN05216574_11454, A0A1I2IWP1)
